Riboflavin metabolism - Thermocoleostomius sinensis
KEGG pathway tsin00740
Organism: Thermocoleostomius sinensis (Prokaryotes > Bacteria > Cyanobacteriota > Thermocoleostomius)
Genes are placed on KEGG's reference pathway by orthology. The organism may not use every step.
Class: Metabolism > Metabolism of cofactors and vitamins

Riboflavin biosynthesis, plants and bacteria, GTP => riboflavin/FMN/FAD (module M00125, partly present):
1) GTP => 2,5-Diamino-6-(5-phospho-D-ribosylamino)pyrimidin-4(3H)-one. GTP + 4 H2O <=> Formate + 2,5-Diamino-6-(5-phospho-D-ribosylamino)pyrimidin-4(3H)-one + 2 Orthophosphate (R00425, EC 3.5.4.25). Catalysed by 3,4-dihydroxy 2-butanone 4-phosphate synthase / GTP cyclohydrolase II: ribBA (OXH18_10970).
2) 2,5-Diamino-6-(5-phospho-D-ribosylamino)pyrimidin-4(3H)-one => 5-Amino-6-(5'-phosphoribosylamino)uracil. 2,5-Diamino-6-(5-phospho-D-ribosylamino)pyrimidin-4(3H)-one + H2O <=> 5-Amino-6-(5'-phosphoribosylamino)uracil + Ammonia (R03459, EC 3.5.4.26). Catalysed by diaminohydroxyphosphoribosylaminopyrimidine deaminase / 5-amino-6-(5-phosphoribosylamino)uracil reductase: ribD (OXH18_24085).
3) 5-Amino-6-(5'-phosphoribosylamino)uracil => 5-Amino-6-(5'-phospho-D-ribitylamino)uracil. 5-Amino-6-(5'-phospho-D-ribitylamino)uracil + NADP+ <=> 5-Amino-6-(5'-phosphoribosylamino)uracil + NADPH + H+ (R03458, EC 1.1.1.193). Catalysed by diaminohydroxyphosphoribosylaminopyrimidine deaminase / 5-amino-6-(5-phosphoribosylamino)uracil reductase: ribD.
4) 5-Amino-6-(5'-phospho-D-ribitylamino)uracil => 5-Amino-6-(1-D-ribitylamino)uracil. Reaction R07280. No gene is listed for this step.
5) New starting compound: D-Ribulose 5-phosphate => L-3,4-Dihydroxybutan-2-one 4-phosphate. D-Ribulose 5-phosphate <=> L-3,4-Dihydroxybutan-2-one 4-phosphate + Formate (R07281, EC 4.1.99.12). Catalysed by 3,4-dihydroxy 2-butanone 4-phosphate synthase / GTP cyclohydrolase II: ribBA.
6) 5-Amino-6-(1-D-ribitylamino)uracil + L-3,4-Dihydroxybutan-2-one 4-phosphate => 6,7-Dimethyl-8-(D-ribityl)lumazine. 5-Amino-6-(1-D-ribitylamino)uracil + L-3,4-Dihydroxybutan-2-one 4-phosphate <=> 6,7-Dimethyl-8-(D-ribityl)lumazine + 2 H2O + Orthophosphate (R04457, EC 2.5.1.78). Catalysed by 6,7-dimethyl-8-ribityllumazine synthase: ribH (OXH18_13300).
7) 6,7-Dimethyl-8-(D-ribityl)lumazine => Riboflavin. 2 6,7-Dimethyl-8-(D-ribityl)lumazine <=> Riboflavin + 5-Amino-6-(1-D-ribitylamino)uracil (R00066, EC 2.5.1.9). Catalysed by riboflavin synthase: ribE (OXH18_10360).
8) Riboflavin => FMN. ATP + Riboflavin <=> ADP + FMN (R00549, EC 2.7.1.26). Catalysed by riboflavin kinase / FMN adenylyltransferase: OXH18_13365.
9) FMN => FAD. ATP + FMN <=> Diphosphate + FAD (R00161, EC 2.7.7.2). Catalysed by riboflavin kinase / FMN adenylyltransferase: OXH18_13365.

Further reactions:
Dimethylallyl phosphate + Reduced FMN => Prenylated FMNH2. Dimethylallyl phosphate + Reduced FMN <=> Prenylated FMNH2 + Orthophosphate (R11225, EC 2.5.1.129). Catalysed by flavin prenyltransferase: OXH18_10180.
Dimethylallyl diphosphate => Dimethylallyl phosphate. Dimethylallyl diphosphate + H2O <=> Dimethylallyl phosphate + Orthophosphate (R12896, EC 3.6.1.-). Catalysed by ADP-ribose diphosphatase: OXH18_19730.
